acetylcholine signaling pathway via nicotinic acetylcholine receptor
Pan paniscus, Rat Genome Database Pathway Ontology annotations

Activation of the pentameric ionotropic nicotinic acetylcholine receptor leads to membrane depolarization and subsequent excitatory transmission. A salient feature of presynaptic signaling is promoting the release of various neurotransmitters depending on the neuron expressing the receptors.

Identifier: PW:0000842
Parent terms: is a acetylcholine signaling pathway
Evidence codes: ISO sequence orthology

Genes annotated directly (25):
- CHRNB4 (cholinergic receptor nicotinic beta 4 subunit): ISO PMID:19126755
- LOC100977072 (neuronal acetylcholine receptor subunit alpha-7): ISO PMID:19126755
- CHRNA6 (cholinergic receptor nicotinic alpha 6 subunit): ISO PMID:19126755
- AGRN (agrin): ISO PMID:23032192
- CHRNB2 (cholinergic receptor nicotinic beta 2 subunit): ISO PMID:19126755
- DOK7 (docking protein 7): ISO PMID:23032192
- SLC18A3 (solute carrier family 18 member A3): ISO PMID:23677775
- CHAT (choline O-acetyltransferase): ISO PMID:23677775
- CHRNG (cholinergic receptor nicotinic gamma subunit): ISO PMID:19126755; ISO PMID:23032192
- CHRNA10 (cholinergic receptor nicotinic alpha 10 subunit): ISO PMID:19126755
- ACHE (acetylcholinesterase (Yt blood group)): ISO PMID:17786266
- CHRNA9 (cholinergic receptor nicotinic alpha 9 subunit): ISO PMID:19126755
- CHRNA1 (cholinergic receptor nicotinic alpha 1 subunit): ISO PMID:19126755; ISO PMID:23032192
- CHRND (cholinergic receptor nicotinic delta subunit): ISO PMID:19126755; ISO PMID:23032192
- CHRNB3 (cholinergic receptor nicotinic beta 3 subunit): ISO PMID:19126755
- CHRNA5 (cholinergic receptor nicotinic alpha 5 subunit): ISO PMID:19126755
- SLC5A7 (solute carrier family 5 member 7): ISO PMID:23677775
- MUSK (muscle associated receptor tyrosine kinase): ISO PMID:23032192
- LRP4 (LDL receptor related protein 4): ISO PMID:23032192
- CHRNA2 (cholinergic receptor nicotinic alpha 2 subunit): ISO PMID:19126755
- CHRNA3 (cholinergic receptor nicotinic alpha 3 subunit): ISO PMID:19126755
- CHRNA4 (cholinergic receptor nicotinic alpha 4 subunit): ISO PMID:19126755
- RAPSN (receptor associated protein of the synapse): ISO PMID:23032192
- CHRNE (cholinergic receptor nicotinic epsilon subunit): ISO PMID:19126755; ISO PMID:23032192
- CHRNB1 (cholinergic receptor nicotinic beta 1 subunit): ISO PMID:19126755; ISO PMID:23032192
